Protein homeostasis > ubiquitin-proteasome system > membrane-associated protein degradation
Tarenaya hassleriana, MapMan bin assignment (PLAZA 5.0)

Identifier: 19.2.4
Parent bin: Protein homeostasis > ubiquitin-proteasome system
Child terms with annotated genes: Protein homeostasis > ubiquitin-proteasome system > membrane-associated protein degradation > CDC48-NPL4-UFD1 chaperone complex (12); Protein homeostasis > ubiquitin-proteasome system > membrane-associated protein degradation > ER-associated protein degradation (ERAD) (32); Protein homeostasis > ubiquitin-proteasome system > membrane-associated protein degradation > chloroplast-associated protein degradation (CHLORAD) (3); Protein homeostasis > ubiquitin-proteasome system > membrane-associated protein degradation > lipid droplet-associated protein degradation (LDAD) (1); Protein homeostasis > ubiquitin-proteasome system > membrane-associated protein degradation > inner nuclear membrane-associated protein degradation (INMAD) (3)

Protein homeostasis > ubiquitin-proteasome system > membrane-associated protein degradation > CDC48-NPL4-UFD1 chaperone complex (12):
- THA.LOC104823234
- THA.LOC104817536
- THA.LOC104823479
- THA.LOC104800675
- THA.LOC104804111
- THA.LOC104824096
- THA.LOC104826910
- THA.LOC104820469
- THA.LOC104801824
- THA.LOC104816345
- THA.LOC104799698
- THA.LOC104824790

Protein homeostasis > ubiquitin-proteasome system > membrane-associated protein degradation > ER-associated protein degradation (ERAD) (32):
- THA.LOC104808948
- THA.LOC104823864
- THA.LOC104812170
- THA.LOC104810022
- THA.LOC104818635
- THA.LOC104813927
- THA.LOC104822643
- THA.LOC104798811
- THA.LOC104823803
- THA.LOC104810298
- THA.LOC104803983
- THA.LOC104815290
- THA.LOC104799447
- THA.LOC104801910
- THA.LOC104798366
- THA.LOC104807401
- THA.LOC104808161
- THA.LOC104815684
- THA.LOC104814654
- THA.LOC104803002
- THA.LOC104812964
- THA.LOC104813017
- THA.LOC104803957
- THA.LOC104819688
- THA.LOC104810789
- THA.LOC104821768
- THA.LOC104822346
- THA.LOC104820952
- THA.LOC104814875
- THA.LOC104819722
- THA.LOC104814207
- THA.LOC104814589

Protein homeostasis > ubiquitin-proteasome system > membrane-associated protein degradation > chloroplast-associated protein degradation (CHLORAD) (3):
THA.LOC104815080 THA.LOC104820691 THA.LOC104823098

Protein homeostasis > ubiquitin-proteasome system > membrane-associated protein degradation > lipid droplet-associated protein degradation (LDAD) (1):
- THA.LOC104815202

Protein homeostasis > ubiquitin-proteasome system > membrane-associated protein degradation > inner nuclear membrane-associated protein degradation (INMAD) (3):
THA.LOC104802544, THA.LOC104806317, THA.LOC104813423
